Organism: Prevotella bivia DSM 20514
Category: Metabolite Pathway / Metabolic
Propagated by homology from SMP0001037

Description
Fatty acid oxidation is also known as beta-oxidation. Fatty acids are an important energy source because they are anhydrous and can be reduced. Fatty acids are good sources of energy as they yield more energy than carbohydrates. The fatty acid oxidation pathway degrades fatty acids into acetyl-CoA under anaerobic and aerobic conditions. Enzymes of this pathway can process short and long chain fatty acids. The first step in the pathway is the conversion of acyl-CoA to enoyl-CoA. The pathway continues in a cycle, each turn removing two carbon atoms from the input acyl-CoA to produce acetyl-CoA. Each turn also produces NADH.

Reactions among these elements
1. Tetradecanoyl-CoA  + Hydrogen Ion + an oxidized electron-transfer flavoprotein  => Reduced electron-transfer flavoprotein + (2E)-Tetradecenoyl-CoA

Proteins
5'-nucleotidase

Genes in the diagram
menB, PrebiDRAFT_0159, PrebiDRAFT_1537, surE

Compounds and other labels in the diagram
(2E)-Tetradecenoyl-CoA; 3-Hydroxytetradecanoyl-CoA; 3-Oxotetradecanoyl-CoA; Acetyl-CoA; Acyl-CoA; Adenosine monophosphate; Adenosine triphosphate; an oxidized electron-transfer flavoprotein ; Coenzyme A; Fatty acid; Hydrogen Ion; Lauroyl-CoA; Myristic acid; NAD; NADH; Protein; Reduced electron-transfer flavoprotein; Tetradecanoyl-CoA ; Water

Pathway: Fatty Acid Oxidation (Myristate) (SMP0374578, PW380506)